Protein homeostasis > ubiquitin-proteasome system > 26S proteasome > 20S core particle > beta-type components > component beta type-5
Populus trichocarpa, MapMan bin assignment (PLAZA 5.0)

Identifier: 19.2.5.1.2.5
Parent bin: Protein homeostasis > ubiquitin-proteasome system > 26S proteasome > 20S core particle > beta-type components

Genes assigned to this bin (2):
- LOC7460023 (proteasome subunit beta type-5-B)
- LOC7480917 (proteasome subunit beta type-5-B)
